Cyanoamino acid metabolism in unclassified Anaerobutyricum (metagenomic species pangenome msp_0358)
Subsystem of Gut microbiome atlas model msp_0358, a genome-scale metabolic model of unclassified Anaerobutyricum (metagenomic species pangenome msp_0358). It holds 3 reactions.
The model file names no subsystems; reactions are grouped by the subsystem or pathway that their identifiers have in BiGG, VMH, KEGG or MetaCyc, so a group may be only a fragment of its pathway.

1. gamma-Amino-gamma-cyanobutanoate aminohydrolase, EC 3.5.5.1
   NH3 + L-Glutamate -> 2 H2O + H+ + 4-Amino-4-cyanobutanoic acid  (cytosol)

2. alpha-Aminopropiononitrile aminohydrolase, EC 3.5.5.1
   NH3 + Alanine -> 2 H2O + H+ + alpha-Aminopropiononitrile  (cytosol)

3. nitrilase, EC 3.5.5.1
   NH3 + L-Alanine -> 2 H2O + H+ + alpha-Aminopropiononitrile  (cytosol)